Polyunsaturated fatty acid biosynthesis in Cnemophilus loriae

Class: Lipid metabolism. Proteins placed by automatic annotation (unreviewed entries).

Other members. Genes: Fads1_0 (CNELOR_R09106, A0A7K8ACQ0)
